MapMan bin: RNA processing > RNA splicing > U1/U2/U4/U5-associated Sm accessory ribonucleoprotein complex > Sm-G component
Species: Galdieria sulphuraria
Database: MapMan bin assignment (Mercator4 X4, Ensembl Plants 39)
Identifier: 16.4.2.7
Parent bin: RNA processing > RNA splicing > U1/U2/U4/U5-associated Sm accessory ribonucleoprotein complex

Genes assigned to this bin (1):
- Gasu_07880 (small nuclear ribonucleoprotein G)
